# Tryptophan metabolism - Vescimonas fastidiosa
KEGG pathway vfa00380
Organism: Vescimonas fastidiosa (Prokaryotes > Bacteria > Clostridia > Vescimonas)
Projected from a reference pathway through KEGG orthologs, so not all of it need apply to this organism.
Class: Metabolism > Amino acid metabolism

Reactions
2-Oxoadipate => Glutaryl-CoA. 2-Oxoadipate + CoA + NAD+ <=> Glutaryl-CoA + CO2 + NADH + H+ (R01933, EC 1.2.1.-). Catalysed by dihydrolipoyl dehydrogenase: acoL (MM35RIKEN_16170), lpdA (MM35RIKEN_17990).
Acetoacetyl-CoA => Acetyl-CoA. 2 Acetyl-CoA <=> CoA + Acetoacetyl-CoA (R00238, EC 2.3.1.9). Catalysed by acetyl-CoA C-acetyltransferase: thl (MM35RIKEN_13650).
